Lipoprotein biosynthesis (N-acyl transfer) in Pseudomonas moraviensis

Class: Protein modification. Proteins placed by automatic annotation (unreviewed entries).

Member: apolipoprotein N-acyltransferase (EC 2.3.1.269). Genes: lnt (CKQ80_17575, A0A2A2PTU9)
  N-terminal S-1,2-diacyl-sn-glyceryl-L-cysteinyl-[lipoprotein] + a glycerophospholipid = N-acyl-S-1,2-diacyl-sn-glyceryl-L-cysteinyl-[lipoprotein] + a 2-acyl-sn-glycero-3-phospholipid + H(+) [RHEA:48228]
